Organism: Eucalyptus grandis
Source: MapMan bin assignment (MapMan 3, Phytozome 201)

Genes assigned to this bin (16):
- XM_030645644.1
- LOC104423030 (phospholipase D alpha 4)
- LOC104437037 (phospholipase D alpha 1)
- LOC104450554 (phospholipase D alpha 1)
- EUGRSUZ_G00410
- XM_030647424.1
- XM_030653908.1
- LOC104419613 (phospholipase D delta)
- XM_030630208.1
- EUGRSUZ_H03967
- LOC104419611 (phospholipase D delta)
- EUGRSUZ_G00543
- EUGRSUZ_G00408
- LOC104419612 (phospholipase D delta)
- LOC104438541 (phospholipase D alpha 1)
- LOC104419614 (phospholipase D delta)

MapMan bin: lipid metabolism > lipid degradation > lysophospholipases > phospholipase D
Identifier: 11.9.3.1
Parent bin: lipid metabolism > lipid degradation > lysophospholipases
